Glycosylphosphatidylinositol-anchor biosynthesis in Plasmodium berghei ANKA

Class: Glycolipid biosynthesis. Proteins placed by automatic annotation (unreviewed entries).

Other members. Genes: PBANKA_0812100 (A0A509AIG0), PBANKA_0609300 (A0A509AJI4), PBANKA_0919500 (A0A509AJQ4), PBANKA_1123600 (A0A509AKR2), PBANKA_0907600 (A0A509APK2), PBANKA_1345700 (A0A509AT35), PBANKA_1460300 (A0A509AU79)
